(R)-pantothenate biosynthesis in Cupriavidus gilardii J11

Class: Cofactor biosynthesis. Proteins placed by automatic annotation (unreviewed entries).

Sub-pathway: (R)-pantoate from 3-methyl-2-oxobutanoate
Step 1 of 2: 3-methyl-2-oxobutanoate hydroxymethyltransferase (EC 2.1.2.11). Genes: panB (L602_002300000320, A0A562BKW9)
  (6R)-5,10-methylene-5,6,7,8-tetrahydrofolate + 3-methyl-2-oxobutanoate + H2O = 2-dehydropantoate + (6S)-5,6,7,8-tetrahydrofolate [RHEA:11824]
Step 2 of 2: 2-dehydropantoate 2-reductase (EC 1.1.1.169). Genes: L602_002200000620 (A0A562BL90)
  (R)-pantoate + NADP(+) = 2-dehydropantoate + NADPH + H(+) [RHEA:16233]

Sub-pathway: beta-alanine from L-aspartate
Step 1 of 1: aspartate 1-decarboxylase (EC 4.1.1.11). Genes: panD (L602_000900000130, A0A562B0Z8)
  L-aspartate + H(+) = beta-alanine + CO2 [RHEA:19497]

Sub-pathway: (R)-pantothenate from (R)-pantoate and beta-alanine
Step 1 of 1: pantoate--beta-alanine ligase (AMP-forming) (EC 6.3.2.1). Genes: panC (L602_002000000820, A0A562BMM0)
  (R)-pantoate + beta-alanine + ATP = (R)-pantothenate + AMP + diphosphate + H(+) [RHEA:10912]
